A KEGG organism pathway
Organism: Corynebacterium ihumii (Prokaryotes > Bacteria > Actinomycetota > Corynebacterium)
Projected from a reference pathway through KEGG orthologs, so not all of it need apply to this organism.

[Genes]
  wecA (CIHUM_04690): Decaprenyl-phosphate N-acetylglucosaminephosphotransferase [K02851; EC 2.7.8.33, 2.7.8.35]

The pathway described above: O-Antigen repeat unit biosynthesis - Corynebacterium ihumii
KEGG pathway cihu00542
Class: Metabolism > Glycan biosynthesis and metabolism
